Phosphatidylglycerol biosynthesis in Limnochorda pilosa

Class: Phospholipid metabolism. Proteins placed by automatic annotation (unreviewed entries).

Sub-pathway: phosphatidylglycerol from CDP-diacylglycerol
Step 1 of 2: CDP-diacylglycerol--glycerol-3-phosphate 1-phosphatidyltransferase (EC 2.7.8.5). Genes: LIP_1210 (A0A0K2SJ59), LIP_2483 (A0A0K2SMG6)
  a CDP-1,2-diacyl-sn-glycerol + sn-glycerol 3-phosphate = a 1,2-diacyl-sn-glycero-3-phospho-(1'-sn-glycero-3'-phosphate) + CMP + H(+) [RHEA:12593]
